Phosphatidylethanolamine biosynthesis in Empedobacter brevis NBRC 14943 = ATCC 43319

Class: Phospholipid metabolism. Proteins placed by automatic annotation (unreviewed entries).

Sub-pathway: phosphatidylethanolamine from CDP-diacylglycerol
Step 2 of 2: phosphatidylserine decarboxylase (EC 4.1.1.65). Genes: psd (EB1_19330, A0A511NH52)
  a 1,2-diacyl-sn-glycero-3-phospho-L-serine + H(+) = a 1,2-diacyl-sn-glycero-3-phosphoethanolamine + CO2 [RHEA:20828]
